Pathway: Base excision repair - Candidatus Mycoplasma haematominutum
KEGG pathway mhb03410
Organism: Candidatus Mycoplasma haematominutum (Prokaryotes > Bacteria > Mycoplasmatota > Mycoplasma)
Projected from a reference pathway through KEGG orthologs, so not all of it need apply to this organism.
Class: Genetic Information Processing > Replication and repair

Genes:
  nfo (MHM_05170): endonuclease IV [K01151; EC 3.1.21.2]
  ligA (MHM_01690): DNA ligase [K01972; EC 6.5.1.2]
